Organism: Novosphingobium sediminicola. Proteins placed by automatic annotation (unreviewed entries).

Sub-pathway: protein N(6)-(lipoyl)lysine from octanoyl-[acyl-carrier-protein]
Step 1 of 2: lipoyl(octanoyl) transferase (EC 2.3.1.181). Genes: lipB (GGR38_002411, A0A7W6CGJ8)
  octanoyl-[ACP] + L-lysyl-[protein] = N(6)-octanoyl-L-lysyl-[protein] + holo-[ACP] + H(+) [RHEA:17665]
Step 2 of 2: lipoyl synthase (EC 2.8.1.8). Genes: lipA (GGR38_003229, A0A7W6CNL5)
  [[Fe-S] cluster scaffold protein carrying a second [4Fe-4S](2+) cluster] + N(6)-octanoyl-L-lysyl-[protein] + 2 oxidized [2Fe-2S]-[ferredoxin] + 2 S-adenosyl-L-methionine + 4 H(+) = [[Fe-S] cluster scaffold protein] + N(6)-[(R)-dihydrolipoyl]-L-lysyl-[protein] + 4 Fe(3+) + 2 hydrogen sulfide + 2 5'-deoxyadenosine + 2 L-methionine + 2 reduced [2Fe-2S]-[ferredoxin] [RHEA:16585]

Pathway: protein lipoylation via endogenous pathway (protein modification) in Novosphingobium sediminicola.
